Pathway: Histidine metabolism - Myxococcus faecalis
KEGG pathway mfae00340
Organism: Myxococcus faecalis (Prokaryotes > Bacteria > Myxococcota > Myxococcus)
Projected from a reference pathway through KEGG orthologs, so not all of it need apply to this organism.
Only part of this genome's gene assignments is listed here.
Class: Metabolism > Amino acid metabolism

## Histidine biosynthesis, PRPP => histidine (module M00026, complete in this genome)
(1) 5-Phospho-alpha-D-ribose 1-diphosphate <=> 1-(5-Phospho-D-ribosyl)-ATP. 1-(5-Phospho-D-ribosyl)-ATP + Diphosphate <=> ATP + 5-Phospho-alpha-D-ribose 1-diphosphate (R01071, EC 2.4.2.17). Catalysed by ATP phosphoribosyltransferase: hisG (VZP55_28645).
(2) 1-(5-Phospho-D-ribosyl)-ATP => Phosphoribosyl-AMP. 1-(5-Phospho-D-ribosyl)-ATP + H2O <=> Phosphoribosyl-AMP + Diphosphate (R04035, EC 3.6.1.31). Catalysed by phosphoribosyl-AMP cyclohydrolase / phosphoribosyl-ATP pyrophosphohydrolase: hisIE (VZP55_28685).
(3) Phosphoribosyl-AMP => 5-(5-Phospho-D-ribosylaminoformimino)-1-(5-phosphoribosyl)-imidazole-4-carboxamide. Phosphoribosyl-AMP + H2O <=> 5-(5-Phospho-D-ribosylaminoformimino)-1-(5-phosphoribosyl)-imidazole-4-carboxamide (R04037, EC 3.5.4.19). Catalysed by phosphoribosyl-AMP cyclohydrolase / phosphoribosyl-ATP pyrophosphohydrolase: hisIE.
(4) 5-(5-Phospho-D-ribosylaminoformimino)-1-(5-phosphoribosyl)-imidazole-4-carboxamide => N-(5'-Phospho-D-1'-ribulosylformimino)-5-amino-1-(5''-phospho-D-ribosyl)-4-imidazolecarboxamide. Reaction R04640.
(5) N-(5'-Phospho-D-1'-ribulosylformimino)-5-amino-1-(5''-phospho-D-ribosyl)-4-imidazolecarboxamide => D-erythro-1-(Imidazol-4-yl)glycerol 3-phosphate. N-(5'-Phospho-D-1'-ribulosylformimino)-5-amino-1-(5''-phospho-D-ribosyl)-4-imidazolecarboxamide + L-Glutamine <=> D-erythro-1-(Imidazol-4-yl)glycerol 3-phosphate + 1-(5'-Phosphoribosyl)-5-amino-4-imidazolecarboxamide + L-Glutamate (R04558, EC 4.3.2.10). Catalysed by imidazole glycerol-phosphate synthase subunit HisF: hisF (VZP55_28675); imidazole glycerol-phosphate synthase subunit HisH: hisH (VZP55_28660).
(6) D-erythro-1-(Imidazol-4-yl)glycerol 3-phosphate => 3-(Imidazol-4-yl)-2-oxopropyl phosphate. Reaction R03457.
(7) 3-(Imidazol-4-yl)-2-oxopropyl phosphate <=> L-Histidinol phosphate. Reaction R03243.
(8) L-Histidinol phosphate => L-Histidinol. L-Histidinol phosphate + H2O <=> L-Histidinol + Orthophosphate (R03013, EC 3.1.3.15). Catalysed by histidinol-phosphatase: hisN (VZP55_28680).
(9) L-Histidinol => L-Histidinal. L-Histidinol + NAD+ <=> L-Histidinal + NADH + H+ (R03012, EC 1.1.1.23). Catalysed by histidinol dehydrogenase: hisD (VZP55_28650).
(10) L-Histidinal => L-Histidine. L-Histidinal + H2O + NAD+ <=> L-Histidine + NADH + H+ (R01163, EC 1.1.1.23). Catalysed by histidinol dehydrogenase: hisD.

## Histidine degradation, histidine => N-formiminoglutamate => glutamate (module M00045, partly present)
(1) L-Histidine => Urocanate. Reaction R01168.
(2) Urocanate => 4-Imidazolone-5-propanoate. 4-Imidazolone-5-propanoate <=> Urocanate + H2O (R02914, EC 4.2.1.49). Catalysed by urocanate hydratase: hutU (VZP55_28135).
(3) 4-Imidazolone-5-propanoate => N-Formimino-L-glutamate. 4-Imidazolone-5-propanoate + H2O <=> N-Formimino-L-glutamate (R02288, EC 3.5.2.7). Catalysed by imidazolonepropionase: hutI (VZP55_28125).
(4) N-Formimino-L-glutamate => N-Formyl-L-glutamate. N-Formimino-L-glutamate + H2O <=> N-Formyl-L-glutamate + Ammonia (R02286, EC 3.5.3.13). Catalysed by formimidoylglutamate deiminase: hutF (VZP55_05170).
(5) N-Formyl-L-glutamate => L-Glutamate. Reaction R00525.

## Further reactions
  L-Histidine => Hercynine. L-Histidine + 3 S-Adenosyl-L-methionine + H+ <=> Hercynine + 3 S-Adenosyl-L-homocysteine (R01169, EC 2.1.1.44). Catalysed by L-histidine Nalpha-methyltransferase: egtD (VZP55_11060).
  gamma-L-Glutamyl-L-cysteine + Hercynine => gamma-L-Glutamyl-S-(hercyn-2-yl)-L-cysteine S-oxide. Hercynine + gamma-L-Glutamyl-L-cysteine + Oxygen <=> gamma-L-Glutamyl-S-(hercyn-2-yl)-L-cysteine S-oxide + H2O (R11013, EC 1.14.99.50). Catalysed by gamma-glutamyl hercynylcysteine S-oxide synthase: egtB (VZP55_11065).
  Imidazole-4-acetaldehyde => Imidazole-4-acetate. Imidazole-4-acetaldehyde + NAD+ + H2O <=> Imidazole-4-acetate + NADH + H+ (R04065, EC 1.2.1.3). Catalysed by aldehyde dehydrogenase (NAD+): VZP55_07450.

## Modules complete in this genome
  Histidine biosynthesis, PRPP => histidine (M00026)
